Glycerolipid metabolism in Aneurinibacillus sp. XH2
Subsystem of KBase model GCF_001439585.2, a genome-scale metabolic model of Aneurinibacillus sp. XH2. It holds 4 reactions and 11 genes.
The model file names no subsystems; reactions are grouped by the subsystem or pathway that their identifiers have in BiGG, VMH, KEGG or MetaCyc, so a group may be only a fragment of its pathway.

- NAD + Glycerol <-> NADH + H+ + Glycerone in the cytosol. glycerol:NAD+ 2-oxidoreductase (EC 1.1.1.6), encoded by ACH33_RS14445.
- ATP + Glycerol <-> ADP + H+ + Glycerol-3-phosphate in the cytosol. ATP:glycerol 3-phosphotransferase (EC 2.7.1.30), encoded by ACH33_RS17700.
- NAD + Glycerol <-> NADH + H+ + D-Glyceraldehyde in the cytosol. Glycerol:NAD+ oxidoreductase (EC 1.1.1.-, 1.1.1.1, 1.1.1.21), encoded by ACH33_RS10370 and ACH33_RS10710 and ACH33_RS10720.
- H2O + NAD + D-Glyceraldehyde -> NADH + 2 H+ + Glycerate in the cytosol. D-Glyceraldehyde:NAD+ oxidoreductase (EC 1.2.1.3), encoded by ACH33_RS08155 and ACH33_RS04660 and ACH33_RS09650 and ACH33_RS13105 and ACH33_RS15575 and ACH33_RS17060.